Organism: Mus musculus (translated from human by orthology)
Evidence: text mining, prediction, high-throughput screens or automatic expansion of pathway diagrams; not curated as such by hand

Text-mined or predicted regulation:
Transcription factors without a cited paper, each regulates transcription of [this gene product]: Cebpa, Ctcf, E2f1, Egr1, Fos, Foxa1, Gata2, Gata3, Hnf4a, Stat1, Tfap2c [PAZAR, DoRothEA confidence D]; Esr1 [PAZAR, ReMap, DoRothEA confidence B]; Pgr [ReMap, DoRothEA confidence D]

Target: Emp2
Identifier: O88662
Protein name: Epithelial membrane protein 2